Pathway: Peroxisome - Cohnella abietis
KEGG pathway cohn04146
Organism: Cohnella abietis (Prokaryotes > Bacteria > Bacilli > Cohnella)
Genes are placed on KEGG's reference pathway by orthology. The organism may not use every step.
Class: Cellular Processes > Transport and catabolism

Genes
* icd (KCTCHS21_43800): isocitrate dehydrogenase [NADP] [K00031; EC 1.1.1.42]
* katA (KCTCHS21_48370): vegetative catalase [K03781; EC 1.11.1.6]
* sodC1 (KCTCHS21_35440): superoxide dismutase [Cu-Zn] 1 [K04565; EC 1.15.1.1]
* KCTCHS21_51500: hypothetical protein [K04564; EC 1.15.1.1]
* sodA (KCTCHS21_51650): superoxide dismutase [Mn] [K04564; EC 1.15.1.1]
